EMBL GEMs Borrelia hermsii HS1: genome-scale metabolic model of Borrelia hermsii HS1
Built automatically with CarveMe from the RefSeq genome (Machado et al. 2018, PMID 30192979).

The model has 707 reactions, 591 metabolites and 161 genes. Metabolites by compartment: cytosol 392, extracellular space 101, periplasm 98.
The model file names no subsystems; reactions are grouped by the subsystem or pathway that their identifiers have in BiGG, VMH, KEGG or MetaCyc, so a group may be only a fragment of its pathway.

Subsystems (reactions, genes):
- Exchange and demand reactions: 101, 0
- Glycerophospholipid metabolism: 67, 5
- Transport, Inner Membrane: 54, 8
- Transport: 50, 14
- Cofactor and Prosthetic Group Biosynthesis: 47, 20
- Nucleotide Salvage Pathway: 47, 17
- Cell Envelope Biosynthesis: 32, 14
- Transport, extracellular: 32, 7
- Alternate Carbon Metabolism: 29, 20
- Transport, Outer Membrane Porin: 28, 0
- Membrane Lipid Metabolism: 28, 2
- Murein Recycling: 27, 11
- Glycolysis / Gluconeogenesis: 16, 11
- Purine and Pyrimidine Biosynthesis: 11, 5
- Inorganic Ion Transport and Metabolism: 11, 2
- Pentose phosphate pathway: 11, 6
- Murein Biosynthesis: 11, 4
- Reactions with no subsystem: 8, 5
- Cysteine Metabolism: 6, 4
- Methionine Metabolism: 6, 4
- Folate Metabolism: 6, 2
- Sterol Biosynthesis: 6, 2
- Pyruvate metabolism: 4, 2
- Threonine and Lysine Metabolism: 4, 1
- Butanoate metabolism: 3, 1
- Pyrimidine metabolism: 3, 2
- Nucleotide Metabolism: 2, 2
- Alanine and Aspartate Metabolism: 2, 1
- Arginine and proline metabolism: 2, 2
- Aromatic Compound degradation: 2, 0
- Starch and sucrose metabolism: 2, 2
- Purine metabolism: 2, 2
- Polyprenyl Metabolism: 2, 1
- Fatty Acid Metabolism: 2, 0
- Central Metabolism: 2, 1
- Glycine and Serine Metabolism: 2, 1
- Glyoxylate and dicarboxylate metabolism: 2, 2
- Amino Acid Metabolism: 2, 0
- Biomass and maintenance functions: 2, 3
- Sulfur metabolism: 2, 0
- Pentose and glucuronate interconversions: 2, 0
- Glycine, serine, alanine, and threonine metabolism: 2, 1
- Aromatic Compounds Degradation, B Ketoadipate pathway: 1, 0
- Benzoate degradation: 1, 1
- Transport, Outer Membrane: 1, 0
- Aminosugars metabolism: 1, 0
- Pyruvate Met: 1, 1
- Nucleotides and nucleic acids: 1, 1
- IMP Biosynthesis: 1, 0
- Stickland Reaction: 1, 0
- ARG transport: 1, 0
- Nitrogen metabolism: 1, 1
- Cellulose Metabolism: 1, 0
- Secondary transporters: 1, 0
- Other Amino Acid Metabolism: 1, 1
- Fatty acid activation: 1, 2
- Fructose and mannose metabolism: 1, 0
- Galactose metabolism: 1, 0
- Glutathione metabolism: 1, 1
- Wood Ljungadhl Pathway: 1, 0
- Energy Metabolism: 1, 0
- NAD Metabolism: 1, 1
- Nicotinate and nicotinamide metabolism: 1, 1
- Photorespiration/Glyoxylate Degredation: 1, 0
- Respiration: 1, 0
- Histidine metabolism: 1, 1
- Thiamine metabolism: 1, 0
- Oxidative Phosphorylation: 1, 2
- UREA CYCLE: 1, 0

Biomass reaction Biomass reaction: 0.000215957 10-Formyltetrahydrofolate + 0.497466 L-Alanine + 0.000215957 S-Adenosyl-L-methionine + 0.286451 L-Arginine + 0.233442 L-Asparagine + 0.233442 L-Aspartate + 52.4155 ATP + 0.00504062 Calcium + 0.00504062 Chloride + 0.000557809 Coenzyme A + 9.68419e-05 Co2+ + 0.129292 CTP + 0.000686609 Cu2+ + 0.0886878 L-Cysteine + 0.0253397 DATP + 0.0261638 DCTP + 0.0261638 DGTP + 0.0253397 DTTP + 0.000215957 Flavin adenine dinucleotide oxidized + 0.00650293 Fe2+ + 0.00756142 Fe3+ + 0.254849 L-Glutamine + 0.254849 L-Glutamate + 0.59329 Glycine + 0.208303 GTP + 47.0666 H2O + 0.0917461 L-Histidine + 0.281354 L-Isoleucine + 0.189029 Potassium + 0.436303 L-Leucine + 0.332324 L-Lysine + 0.148832 L-Methionine + 0.00840103 Magnesium + 0.000215957 5,10-Methylenetetrahydrofolate + 0.000669178 Mn2+ + 9.68419e-05 Menaquinol 8 + 0.00177318 Nicotinamide adenine dinucleotide + 0.000432883 Nicotinamide adenine dinucleotide phosphate + 0.179414 L-Phenylalanine + 0.214074 L-Proline + 0.000215957 Pyridoxal 5'-phosphate + 0.000215957 Riboflavin + 0.208977 L-Serine + 0.004201 Sulfate + 0.000215957 5,6,7,8-Tetrahydrofolate + 0.000215957 Thiamine diphosphate + 0.245675 L-Threonine + 0.0550478 L-Tryptophan + 0.133541 L-Tyrosine + 0.0968419 Undecaprenyl-diphospho-N-acetylmuramoyl-(N-acetylglucosamine)-L-ala-D-glu-meso-2,6-diaminopimeloyl-D-ala-D-ala + 0.139553 UTP + 0.409798 L-Valine + 0.000330231 Zinc => 52.2462 ADP + 52.2462 H+ + 52.242 Phosphate + 0.749462 Diphosphate